CP: predicted functional interactions
Reactome functional interaction network. Organism: Homo sapiens.

CP has a predicted functional interaction (classifier score) with HP (0.91), TF (0.90).